Urate degradation in Salinisphaera shabanensis E1L3A

Class: Purine metabolism. Proteins placed by automatic annotation (unreviewed entries).

Sub-pathway: (S)-allantoin from urate
Step 1 of 3: factor independent urate hydroxylase (EC 1.7.3.3). Genes: pucL (SSPSH_001378, U2FZV1)
  urate + O2 + H2O = 5-hydroxyisourate + H2O2 [RHEA:21368]
Step 3 of 3: 2-oxo-4-hydroxy-4-carboxy-5-ureidoimidazoline decarboxylase (EC 4.1.1.97). Genes: SSPSH_001377 (U2ENA0)
  5-hydroxy-2-oxo-4-ureido-2,5-dihydro-1H-imidazole-5-carboxylate + H(+) = (S)-allantoin + CO2 [RHEA:26301]
